A KEGG organism pathway
Organism: Methylosinus sp. C49 (Prokaryotes > Bacteria > Alphaproteobacteria > Methylosinus)
The steps and any description are KEGG's general ones. This genome's genes are matched to them by orthology.

[Genes]
* MSC49_31750: hypothetical protein [K03208]
* pslA (MSC49_26480): biofilm formation protein PslA [K20997]
* MSC49_05640: serine acetyltransferase [K00640; EC 2.3.1.30]
* cysE_1 (MSC49_11410): serine acetyltransferase [K00640; EC 2.3.1.30]
* cysE_2 (MSC49_11530): serine O-acetyltransferase [K00640; EC 2.3.1.30]
* MSC49_17730: serine acetyltransferase [K00640; EC 2.3.1.30]
* MSC49_14850: hypothetical protein [K13665]

This pathway is Exopolysaccharide biosynthesis - Methylosinus sp. C49.
KEGG pathway mecq00543
Class: Metabolism > Glycan biosynthesis and metabolism
